AGORA2 Paludibacter jiangxiensis NM7: CoA synthesis
Organism: Paludibacter jiangxiensis NM7
11 reactions and 11 genes.
Reactions are grouped by the subsystem they have in other AGORA2 strains.

1. 3-methyl-2-oxobutanoate hydroxymethyltransferase, EC 2.1.2.11
   3-methyl-2-oxobutanoate + H2O + 5,10-Methylenetetrahydrofolate -> 2-Dehydropantoate + 5,6,7,8-Tetrahydrofolate  (cytoplasm)
   Genes: PJIAN_RS03675

2. 2 dehydropantoate 2 reductase, EC 1.1.1.169
   2-Dehydropantoate + H+ + NADPH <-> NADP+ + (R)-Pantoate  (cytoplasm)
   Genes: PJIAN_RS02180 or PJIAN_RS03455 or PJIAN_RS11440

3. pantothenate synthase, EC 6.3.2.1
   beta-alanine + ATP + (R)-Pantoate -> AMP + H+ + (R)-Pantothenate + Diphosphate  (cytoplasm)
   Genes: PJIAN_RS03295

4. Pantothenate Kinase, EC 2.7.1.33
   ATP + (R)-Pantothenate -> D-4-Phosphopantothenate + ADP + H+  (cytoplasm)
   Genes: PJIAN_RS13280 or PJIAN_RS06635

5. Phosphopantothenate-Cysteine Ligase, EC 6.3.2.-, 6.3.2.5
   D-4-Phosphopantothenate + ATP + L-cysteine -> N-((R)-4-Phosphopantothenoyl)-L-cysteine + AMP + H+ + Diphosphate  (cytoplasm)
   Genes: PJIAN_RS13895

6. Phosphopantothenoylcysteine Decarboxylase, EC 4.1.1.36
   N-((R)-4-Phosphopantothenoyl)-L-cysteine + H+ -> CO2 + Pantetheine 4-phosphate  (cytoplasm)
   Genes: PJIAN_RS13895 and PJIAN_RS13895

7. Phosphopantetheine Adenylyltransferase (Ec 2.7.7.3)
   ATP + H+ + Pantetheine 4-phosphate -> Dephospho-CoA + Diphosphate  (cytoplasm)
   Genes: PJIAN_RS13170

8. Dephospho Coenzyme A Kinase, EC 2.7.1.24
   ATP + Dephospho-CoA -> ADP + CoA + H+  (cytoplasm)
   Genes: PJIAN_RS09320

9. (R)-4-Phosphopantothenate:L-Cysteine Ligase Ec:6.3.2.5
   D-4-Phosphopantothenate + CTP + L-cysteine -> N-((R)-4-Phosphopantothenoyl)-L-cysteine + CMP + H+ + Diphosphate  (cytoplasm)
   Genes: PJIAN_RS13895

10. acyl-carrier protein synthase, EC 2.7.8.7
   apoprotein + CoA -> acyl carrier protein + H+ + adenosine 3,5-bismonophosphate(4-)  (cytoplasm)

11. [acyl-carrier-protein] phosphodiesterase, EC 3.1.4.14
   acyl carrier protein + H2O -> apoprotein + H+ + Pantetheine 4-phosphate  (cytoplasm)
   Genes: PJIAN_RS10610

Genes: PJIAN_RS10610, PJIAN_RS09320, PJIAN_RS02180, PJIAN_RS03455, PJIAN_RS11440, PJIAN_RS03675, PJIAN_RS03295, PJIAN_RS13280, PJIAN_RS06635, PJIAN_RS13895, PJIAN_RS13170